# Two-component system - Thermovirga lienii
KEGG pathway tli02020
Organism: Thermovirga lienii (Prokaryotes > Bacteria > Synergistota > Thermovirga)
Derived from the reference map by orthology, which does not show that the pathway is active here.
Class: Environmental Information Processing > Signal transduction

Interactions and regulation (reference wiring, genes placed by orthology):
  Orthophosphate is linked to Tlie_0035 [phoR] (relation type not given).
  Tlie_0035 [phoR] activates Tlie_0036 [phoB1] by phosphorylation.
  The complex of Tlie_0084 [cheA] + Tlie_0120 [mcp] group (Tlie_0120 [mcp], Tlie_0165 [mcp], Tlie_0106 [mcp], Tlie_1846 [mcp]) + Tlie_0123 [cheW] activates Tlie_0097 [cheY], Tlie_0118 [cheB] and Tlie_0136 [cheV] by phosphorylation.
  Tlie_0118 [cheB] inhibits Tlie_0120 [mcp] group by demethylation.
  Tlie_0093 [cheR] activates Tlie_0120 [mcp] group by methylation.

Genes:
  Tlie_0035: multi-sensor signal transduction histidine kinase [K07636; EC 2.7.13.3]
  Tlie_0036: two component transcriptional regulator, winged helix family [K07658]
  Tlie_0041: phosphate ABC transporter substrate-binding protein, PhoT family [K02040]
  Tlie_1485: integral membrane sensor signal transduction histidine kinase [K07640; EC 2.7.13.3]
  Tlie_0716: protease Do [K04771; EC 3.4.21.107]
  Tlie_0130: flagellin domain protein [K02406]
  Tlie_0072: RNA polymerase, sigma 28 subunit, SigD/FliA/WhiG [K02405]
  Tlie_0086: MotA/TolQ/ExbB proton channel [K02556]
  Tlie_1676: protein of unknown function DUF112 transmembrane [K07793]
  Tlie_1675: hypothetical protein [K07794]
  Tlie_0001: chromosomal replication initiator protein DnaA [K02313]
  Tlie_1539: peptidase M15D vanX D-ala-D-ala dipeptidase [K08641; EC 3.4.13.22]
  Tlie_0826: citrate lyase ligase [K01910; EC 6.2.1.22]
  Tlie_1567: citrate lyase acyl carrier protein [K01646]
  Tlie_1679: citrate lyase subunit gamma [K01646]
  Tlie_1568: Citryl-CoA lyase [K01644; EC 4.1.3.34]
  Tlie_1680: Citryl-CoA lyase [K01644; EC 4.1.3.34]
  Tlie_1569: citrate lyase, alpha subunit [K01643; EC 2.8.3.10]
  Tlie_1681: citrate lyase, alpha subunit [K01643; EC 2.8.3.10]
  Tlie_0839: holo-ACP synthase CitX [K05964; EC 2.7.7.61]
  Tlie_1436: Triphosphoribosyl-dephospho-CoA synthase [K05966; EC 2.4.2.52]
  Tlie_1715: response regulator receiver and unknown domain protein [K11692]
  Tlie_1888: response regulator receiver and unknown domain protein [K11692]
  Tlie_1231: malic protein NAD-binding protein [K00027; EC 1.1.1.38]
  Tlie_1859: malic protein NAD-binding protein [K00027; EC 1.1.1.38]
  Tlie_0131: carbon storage regulator, CsrA [K03563]
  Tlie_1318: glutamine synthetase catalytic region [K01915; EC 6.3.1.2]
  Tlie_1607: short chain fatty acid transporter [K02106]
  Tlie_0282: RNA polymerase, sigma 54 subunit, RpoN/SigL [K03092]
  Tlie_0093: MCP methyltransferase, CheR-type [K00575; EC 2.1.1.80]
  Tlie_0120: methyl-accepting chemotaxis sensory transducer with Cache sensor [K03406]
  Tlie_0165: methyl-accepting chemotaxis sensory transducer with Cache sensor [K03406]
  Tlie_0106: methyl-accepting chemotaxis sensory transducer with Cache sensor [K03406]
  Tlie_1846: methyl-accepting chemotaxis sensory transducer [K03406]
  Tlie_0123: CheW protein [K03408]
  Tlie_0084: CheA signal transduction histidine kinase [K03407; EC 2.7.13.3]
  Tlie_0097: response regulator receiver protein [K03413]
  Tlie_0118: response regulator receiver modulated CheB methylesterase [K03412; EC 3.1.1.61, 3.5.1.44]
  Tlie_0136: CheW protein [K03415]
  Tlie_1693: Extracellular solute-binding protein, family 7 [K11688]
  Tlie_0220: Tripartite ATP-independent periplasmic transporter DctQ component [K11689]
  Tlie_0221: TRAP dicarboxylate transporter, DctM subunit [K11690]
  Tlie_1577: TRAP dicarboxylate transporter, DctM subunit [K11690]
  Tlie_0295: L-glutaminase [K01425; EC 3.5.1.2]
  Tlie_0191: two component transcriptional regulator, AraC family [K07720]
  Tlie_0435: outer membrane efflux protein [K12340]
  Tlie_1636: outer membrane efflux protein [K12340]
  Tlie_1056: UDP-N-Acetylglucosamine 2-epimerase [K01791; EC 5.1.3.14]
